Organism: [Clostridium] scindens ATCC 35704. Proteins placed by automatic annotation (unreviewed entries).

Other members. Genes: mtnN (HDCHBGLK_01013, B0NGG1)

Pathway: L-methionine biosynthesis via salvage pathway (amino-acid biosynthesis) in [Clostridium] scindens ATCC 35704.
